Organism: Dictyobacter kobayashii. Proteins placed by automatic annotation (unreviewed entries).

Sub-pathway: 1,4-dihydroxy-2-naphthoate from chorismate
Step 2 of 7: 2-succinyl-5-enolpyruvyl-6-hydroxy-3-cyclohexene-1-carboxylic-acid synthase (EC 2.2.1.9). Genes: menD (KDK_15000, A0A402AF09)
  isochorismate + 2-oxoglutarate + H(+) = 5-enolpyruvoyl-6-hydroxy-2-succinyl-cyclohex-3-ene-1-carboxylate + CO2 [RHEA:25593]
Step 3 of 7: 2-succinyl-6-hydroxy-2,4-cyclohexadiene-1-carboxylate synthase (EC 4.2.99.20). Genes: menH (KDK_15010, A0A402AF22)
  5-enolpyruvoyl-6-hydroxy-2-succinyl-cyclohex-3-ene-1-carboxylate = (1R,6R)-6-hydroxy-2-succinyl-cyclohexa-2,4-diene-1-carboxylate + pyruvate [RHEA:25597]
Step 4 of 7: o-succinylbenzoate synthase (EC 4.2.1.113). Genes: menC (KDK_15040, A0A402AF54)
  (1R,6R)-6-hydroxy-2-succinyl-cyclohexa-2,4-diene-1-carboxylate = 2-succinylbenzoate + H2O [RHEA:10196]
Step 5 of 7: o-succinylbenzoate--CoA ligase (EC 6.2.1.26). Genes: menE (KDK_15050, A0A402AF36)
  2-succinylbenzoate + ATP + CoA = 2-succinylbenzoyl-CoA + AMP + diphosphate [RHEA:17009]
Step 6 of 7: 1,4-dihydroxy-2-naphthoyl-CoA synthase (EC 4.1.3.36). Genes: menB (KDK_15020, A0A402AF60)
  2-succinylbenzoyl-CoA + H(+) = 1,4-dihydroxy-2-naphthoyl-CoA + H2O [RHEA:26562]

Pathway: 1,4-dihydroxy-2-naphthoate biosynthesis (quinol/quinone metabolism) in Dictyobacter kobayashii.
